Phytohormone action > brassinosteroid > perception and signal transduction > receptor complex > signalling protein kinase (BSK)
Eragrostis curvula, MapMan bin assignment (PLAZA 5.0)

Identifier: 11.3.2.1.4
Parent bin: Phytohormone action > brassinosteroid > perception and signal transduction > receptor complex

Genes assigned to this bin (7):
EJB05_03769, EJB05_03786, EJB05_08124, EJB05_23294, EJB05_23539, EJB05_23548, EJB05_40251
